One subsystem of AGORA2 Afipia birgiae 34632, a genome-scale metabolic model of Afipia birgiae 34632, version 2.01: 20 reactions and 34 genes.

1. Methyltransferase, EC 2.1.1.-
   5 Methyltetrahydropteroyltri L glutamate + S-Adenosyl-L-homocysteine + H+ ⇌ S-Adenosyl-L-methionine + Tetrahydropteroyltri L glutamate  (cytosol)
   Genes: g.25402.CDS.1663 or g.25402.CDS.3729
   MetaNetX MNXR29256

2. Adenosylhomocysteinase, EC 3.3.1.1
   S-Adenosyl-L-homocysteine + H2O ⇌ Adenosine + L-homocysteine  (cytosol)
   Genes: g.25402.CDS.3650 or g.25402.CDS.776
   MetaNetX MNXR578

3. O-Acetyl-L-homoserine acetate-lyase, EC 2.5.1.49
   O-Acetyl-L-homoserine + Reduced thioredoxin + thiosulfate(2-) ⇌ Acetate + H+ + L-homocysteine + Sulfite + Oxidized thioredoxin  (cytosol)
   Genes: 1197906.5.peg.1730 or 1197906.5.peg.1731 or 1197906.5.peg.2936 or 1197906.5.peg.3787
   MetaNetX MNXR93985

4. cysteine synthase (Thiosulfate), EC 2.5.1.47
   O-Acetyl-L-serine + Reduced thioredoxin + thiosulfate(2-) ⇌ Acetate + L-cysteine + H+ + Sulfite + Oxidized thioredoxin  (cytosol)
   Genes: 1197906.5.peg.1938 or 1197906.5.peg.2059
   MetaNetX MNXR82091

5. Cysteine Desulfhydrase, EC 4.4.1.1
   L-cysteine + H2O → Hydrogen sulfide + Ammonium + Pyruvate  (cytosol)
   Genes: g.25402.CDS.2921
   MetaNetX MNXR82085

6. O-acetylhomoserine (thiol)-lyase, EC 2.5.1.49
   O-Acetyl-L-homoserine + Hydrogen sulfide → Acetate + H+ + L-homocysteine  (cytosol)
   Genes: 1197906.5.1730.peg or 1197906.5.1731.peg or 1197906.5.2936.peg or 1197906.5.3787.peg
   MetaNetX MNXR30666

7. Cystathionine Beta-Synthase, EC 4.2.1.22
   L-homocysteine + L-serine → L-cystathionine + H2O  (cytosol)
   Genes: 1197906.5.1938_5.peg or 1197906.5.2059_7.peg
   Rhea 10115; KEGG R01290; MetaNetX MNXR97019

8. cystathionine b-lyase, EC 4.4.1.8
   L-cystathionine + H2O → L-homocysteine + Ammonium + Pyruvate  (cytosol)
   Genes: 1197906.5.2064_18.peg
   MetaNetX MNXR93712

9. Methionine Synthase, EC 2.1.1.13
   5-Methyltetrahydrofolate + L-homocysteine → H+ + L-methionine + 5,6,7,8-Tetrahydrofolate  (cytosol)
   Genes: 1197906.5.4820.peg
   Rhea 11175; KEGG R00946; MetaNetX MNXR101481

10. Methionine Adenosyltransferase, EC 2.5.1.6
   ATP + H2O + L-methionine → S-Adenosyl-L-methionine + phosphate + Diphosphate  (cytosol)
   Genes: g.25402.CDS.3480
   Rhea 21083; KEGG R00177; MetaNetX MNXR101407

11. L-methionine-S-oxide reductase, reversible, EC 1.8.4.13, 1.8.4.14
   L-Methionine Sulfoxide + Reduced thioredoxin ⇌ H2O + L-methionine + Oxidized thioredoxin  (cytosol)
   Genes: g.25402.CDS.147 or g.25402.CDS.3162
   MetaNetX MNXR83306

12. 5 methyltetrahydropteroyltriglutamate homocysteine S methyltransferase, EC 2.1.1.14
   5 Methyltetrahydropteroyltri L glutamate + L-homocysteine → L-methionine + Tetrahydropteroyltri L glutamate  (cytosol)
   Genes: 1197906.5.1253_18.peg or 1197906.5.3025_18.peg
   MetaNetX MNXR7613

13. cysteine synthase, EC 2.5.1.47
   O-Acetyl-L-serine + Hydrogen sulfide → Acetate + L-cysteine + H+  (cytosol)
   Genes: 1197906.5.1938_5.peg or 1197906.5.2059_7.peg
   MetaNetX MNXR30965

14. O-succinylhomoserine lyase (H2S), irreversible, EC 4.2.99.9
   Hydrogen sulfide + O-Succinyl-L-homoserine → H+ + L-homocysteine + Succinate  (cytosol)
   Genes: g.25402.CDS.2995 or g.25402.CDS.1624 or g.25402.CDS.3276 or g.25402.CDS.1960
   MetaNetX MNXR32404

15. S-adenosylhomocysteine nucleosidase reversible, EC 3.2.2.9
   S-Adenosyl-L-homocysteine + H2O ⇌ Adenine + S-Ribosyl-L-homocysteine  (cytosol)
   Genes: g.25402.CDS.4230 and g.25402.CDS.4230
   MetaNetX MNXR579

16. homoserine O-trans-acetylase, EC 2.3.1.31
   Acetyl-CoA + L-homoserine ⇌ O-Acetyl-L-homoserine + CoA  (cytosol)
   Genes: 1197906.5.4974.peg
   MetaNetX MNXR3046

17. 3-Mercaptolactate:NAD+ Oxidoreductase, EC 1.1.1.27
   3-Mercaptolactate + NAD+ ⇌ H+ + 3-mercaptopyruvate + NADH  (cytosol)
   Genes: g.25402.CDS.772
   MetaNetX MNXR69411

18. 3-Mercaptopyruvate Sulfurtransferase, EC 2.8.1.2
   hydrogen cyanide + 3-mercaptopyruvate → H+ + Pyruvate + thiocyanate  (cytosol)
   Genes: g.25402.CDS.814
   KEGG R03106; MetaNetX MNXR101422

19. RE3009C
   Phosphoadenosine phosphosulfate + Reduced thioredoxin → 2 H+ + adenosine 3,5-bismonophosphate(4-) + Sulfite + Oxidized thioredoxin  (cytosol)
   Genes: g.25402.CDS.4974 and g.25402.CDS.4974
   MetaNetX MNXR83571

20. Serine acetyltransferase (EC 2.3.1.30)
   Acetyl-CoA + L-serine → O-Acetyl-L-serine + CoA  (cytosol)
   Genes: 1197906.5.1269_1.peg
   MetaNetX MNXR4808

Genes: g.25402.CDS.1663, g.25402.CDS.3729, g.25402.CDS.3650, g.25402.CDS.776, g.25402.CDS.4230, 1197906.5.1730.peg, 1197906.5.1731.peg, 1197906.5.2936.peg, 1197906.5.3787.peg, 1197906.5.peg.1730, 1197906.5.peg.1731, 1197906.5.peg.2936, 1197906.5.peg.3787, g.25402.CDS.2921, 1197906.5.1938_5.peg, 1197906.5.2059_7.peg, 1197906.5.peg.1938, 1197906.5.peg.2059, 1197906.5.2064_18.peg, 1197906.5.4974.peg, g.25402.CDS.772, g.25402.CDS.814, g.25402.CDS.3480, 1197906.5.4820.peg, g.25402.CDS.147, g.25402.CDS.3162, 1197906.5.1253_18.peg, 1197906.5.3025_18.peg, g.25402.CDS.4974, 1197906.5.1269_1.peg, g.25402.CDS.2995, g.25402.CDS.1624, g.25402.CDS.3276, g.25402.CDS.1960

Subsystem: Methionine and cysteine metabolism